A KEGG organism pathway
Organism: Microbacterium proteolyticum (Prokaryotes > Bacteria > Actinomycetota > Microbacterium)
The steps and any description are KEGG's general ones. This genome's genes are matched to them by orthology.
Only part of this genome's gene assignments is listed here.

## Reaction sequence 1 (genes listed for only part of it)
Step 1: L-Aspartate => 4-Phospho-L-aspartate. Reaction R00480.
Step 2: 4-Phospho-L-aspartate => L-Aspartate 4-semialdehyde. Reaction R02291.
Step 3: L-Aspartate 4-semialdehyde => (2S,4S)-4-Hydroxy-2,3,4,5-tetrahydrodipicolinate. Reaction R10147.
Step 4: (2S,4S)-4-Hydroxy-2,3,4,5-tetrahydrodipicolinate => 2,3,4,5-Tetrahydrodipicolinate. 2,3,4,5-Tetrahydrodipicolinate + NAD+ + H2O <=> (2S,4S)-4-Hydroxy-2,3,4,5-tetrahydrodipicolinate + NADH + H+ (R04198, EC 1.17.1.8). Catalysed by 4-hydroxy-tetrahydrodipicolinate reductase: dapB (AB0870_05335). Alternatively: 2,3,4,5-Tetrahydrodipicolinate + NADP+ + H2O <=> (2S,4S)-4-Hydroxy-2,3,4,5-tetrahydrodipicolinate + NADPH + H+ (R04199, EC 1.17.1.8). Catalysed by 4-hydroxy-tetrahydrodipicolinate reductase: dapB.
Step 5: 2,3,4,5-Tetrahydrodipicolinate => N-Succinyl-2-L-amino-6-oxoheptanedioate. Succinyl-CoA + 2,3,4,5-Tetrahydrodipicolinate + H2O <=> CoA + N-Succinyl-2-L-amino-6-oxoheptanedioate (R04365, EC 2.3.1.117). Catalysed by 2,3,4,5-tetrahydropyridine-2,6-dicarboxylate N-succinyltransferase: dapD (AB0870_10205).
Step 6: N-Succinyl-2-L-amino-6-oxoheptanedioate <=> N-Succinyl-LL-2,6-diaminoheptanedioate. N-Succinyl-LL-2,6-diaminoheptanedioate + 2-Oxoglutarate <=> N-Succinyl-2-L-amino-6-oxoheptanedioate + L-Glutamate (R04475, EC 2.6.1.17). Catalysed by acetylornithine/N-succinyldiaminopimelate aminotransferase: AB0870_05590.
Step 7: N-Succinyl-LL-2,6-diaminoheptanedioate => LL-2,6-Diaminoheptanedioate. N-Succinyl-LL-2,6-diaminoheptanedioate + H2O <=> Succinate + LL-2,6-Diaminoheptanedioate (R02734, EC 3.5.1.18). Catalysed by succinyl-diaminopimelate desuccinylase: dapE (AB0870_10200).
Step 8: LL-2,6-Diaminoheptanedioate <=> meso-2,6-Diaminoheptanedioate (R02735, EC 5.1.1.7). Catalysed by diaminopimelate epimerase: dapF (AB0870_05450).
Step 9: meso-2,6-Diaminoheptanedioate => L-Lysine. meso-2,6-Diaminoheptanedioate <=> L-Lysine + CO2 (R00451, EC 4.1.1.20). Catalysed by diaminopimelate decarboxylase: lysA (AB0870_04830).

## Further reactions
  UDP-N-acetylmuramoyl-L-alanyl-gamma-D-glutamyl-meso-2,6-diaminopimelate => UDP-N-acetylmuramoyl-L-alanyl-D-glutamyl-6-carboxy-L-lysyl-D-alanyl-D-alanine. ATP + UDP-N-acetylmuramoyl-L-alanyl-gamma-D-glutamyl-meso-2,6-diaminopimelate + D-Alanyl-D-alanine <=> ADP + Orthophosphate + UDP-N-acetylmuramoyl-L-alanyl-D-glutamyl-6-carboxy-L-lysyl-D-alanyl-D-alanine (R04617, EC 6.3.2.10). Catalysed by UDP-N-acetylmuramoyl-tripeptide--D-alanyl-D-alanine ligase: murF (AB0870_06345).

Name of this pathway: Lysine biosynthesis - Microbacterium proteolyticum
KEGG pathway mprl00300
Class: Metabolism > Amino acid metabolism

## Modules complete in this genome
  Lysine biosynthesis, succinyl-DAP pathway, aspartate => lysine (M00016)
